Purine metabolism - Stenotrophomonas forensis
KEGG pathway sfoe00230
Organism: Stenotrophomonas forensis (Prokaryotes > Bacteria > other Gammaproteobacteria > Stenotrophomonas)
Derived from the reference map by orthology, which does not show that the pathway is active here.
Only part of this genome's gene assignments is listed here.
Class: Metabolism > Nucleotide metabolism

De novo purine biosynthesis, PRPP + glutamine => IMP (module M00048, complete in this genome)
1. 5-Phospho-alpha-D-ribose 1-diphosphate + L-Glutamine => 5-Phosphoribosylamine. 5-Phosphoribosylamine + Diphosphate + L-Glutamate <=> L-Glutamine + 5-Phospho-alpha-D-ribose 1-diphosphate + H2O (R01072, EC 2.4.2.14). Catalysed by amidophosphoribosyltransferase: purF (K5L94_04200).
2. 5-Phosphoribosylamine => 5'-Phosphoribosylglycinamide. ATP + 5-Phosphoribosylamine + Glycine <=> ADP + Orthophosphate + 5'-Phosphoribosylglycinamide (R04144, EC 6.3.4.13). Catalysed by phosphoribosylamine---glycine ligase: purD (K5L94_20080).
3. 5'-Phosphoribosylglycinamide => 5'-Phosphoribosyl-N-formylglycinamide. 10-Formyltetrahydrofolate + 5'-Phosphoribosylglycinamide <=> Tetrahydrofolate + 5'-Phosphoribosyl-N-formylglycinamide (R04325, EC 2.1.2.2). Catalysed by phosphoribosylglycinamide formyltransferase 1: purN (K5L94_05110).
4. 5'-Phosphoribosyl-N-formylglycinamide => 2-(Formamido)-N1-(5'-phosphoribosyl)acetamidine. ATP + 5'-Phosphoribosyl-N-formylglycinamide + L-Glutamine + H2O <=> ADP + Orthophosphate + 2-(Formamido)-N1-(5'-phosphoribosyl)acetamidine + L-Glutamate (R04463, EC 6.3.5.3). Catalysed by phosphoribosylformylglycinamidine synthase: purL (K5L94_02765).
5. 2-(Formamido)-N1-(5'-phosphoribosyl)acetamidine => Aminoimidazole ribotide. ATP + 2-(Formamido)-N1-(5'-phosphoribosyl)acetamidine <=> ADP + Orthophosphate + Aminoimidazole ribotide (R04208, EC 6.3.3.1). Catalysed by phosphoribosylformylglycinamidine cyclo-ligase: purM (K5L94_05125).
6. Aminoimidazole ribotide => 5-Carboxyamino-1-(5-phospho-D-ribosyl)imidazole. ATP + Aminoimidazole ribotide + HCO3- <=> ADP + Orthophosphate + 5-Carboxyamino-1-(5-phospho-D-ribosyl)imidazole (R07404, EC 6.3.4.18). Catalysed by 5-(carboxyamino)imidazole ribonucleotide synthase: K5L94_07620.
7. 5-Carboxyamino-1-(5-phospho-D-ribosyl)imidazole <=> 1-(5-Phospho-D-ribosyl)-5-amino-4-imidazolecarboxylate (R07405, EC 5.4.99.18). Catalysed by 5-(carboxyamino)imidazole ribonucleotide mutase: purE (K5L94_07615).
8. 1-(5-Phospho-D-ribosyl)-5-amino-4-imidazolecarboxylate <=> 1-(5'-Phosphoribosyl)-5-amino-4-(N-succinocarboxamide)-imidazole. ATP + 1-(5-Phospho-D-ribosyl)-5-amino-4-imidazolecarboxylate + L-Aspartate <=> ADP + Orthophosphate + 1-(5'-Phosphoribosyl)-5-amino-4-(N-succinocarboxamide)-imidazole (R04591, EC 6.3.2.6). Catalysed by phosphoribosylaminoimidazole-succinocarboxamide synthase: K5L94_20420.
9. 1-(5'-Phosphoribosyl)-5-amino-4-(N-succinocarboxamide)-imidazole <=> 1-(5'-Phosphoribosyl)-5-amino-4-imidazolecarboxamide. 1-(5'-Phosphoribosyl)-5-amino-4-(N-succinocarboxamide)-imidazole <=> Fumarate + 1-(5'-Phosphoribosyl)-5-amino-4-imidazolecarboxamide (R04559, EC 4.3.2.2). Catalysed by adenylosuccinate lyase: purB (K5L94_14770).
10. 1-(5'-Phosphoribosyl)-5-amino-4-imidazolecarboxamide => 1-(5'-Phosphoribosyl)-5-formamido-4-imidazolecarboxamide. 10-Formyltetrahydrofolate + 1-(5'-Phosphoribosyl)-5-amino-4-imidazolecarboxamide <=> Tetrahydrofolate + 1-(5'-Phosphoribosyl)-5-formamido-4-imidazolecarboxamide (R04560, EC 2.1.2.3). Catalysed by phosphoribosylaminoimidazolecarboxamide formyltransferase / IMP cyclohydrolase: purH (K5L94_20070).
11. 1-(5'-Phosphoribosyl)-5-formamido-4-imidazolecarboxamide <=> IMP. IMP + H2O <=> 1-(5'-Phosphoribosyl)-5-formamido-4-imidazolecarboxamide (R01127, EC 3.5.4.10). Catalysed by phosphoribosylaminoimidazolecarboxamide formyltransferase / IMP cyclohydrolase: purH.

Guanine ribonucleotide biosynthesis, IMP => GDP,GTP (module M00050, complete in this genome)
1. IMP => Xanthosine 5'-phosphate. IMP + NAD+ + H2O <=> Xanthosine 5'-phosphate + NADH + H+ (R01130, EC 1.1.1.205). Catalysed by IMP dehydrogenase: guaB (K5L94_09940).
2. Xanthosine 5'-phosphate => GMP. ATP + Xanthosine 5'-phosphate + Ammonia <=> AMP + Diphosphate + GMP (R01230, EC 6.3.5.2). Catalysed by GMP synthase (glutamine-hydrolysing): K5L94_21655. Alternatively: ATP + Xanthosine 5'-phosphate + L-Glutamine + H2O <=> AMP + Diphosphate + GMP + L-Glutamate (R01231, EC 6.3.5.2). Catalysed by GMP synthase (glutamine-hydrolysing): K5L94_21655.
3. GMP <=> GDP. ATP + GMP <=> ADP + GDP (R00332, EC 2.7.4.8). Catalysed by guanylate kinase: gmk (K5L94_18045).
4. GDP <=> GTP. ATP + GDP <=> ADP + GTP (R00330, EC 2.7.4.6). Catalysed by nucleoside-diphosphate kinase: ndk (K5L94_09880).

Adenine ribonucleotide biosynthesis, IMP => ADP,ATP (module M00049, complete in this genome)
1. IMP => N6-(1,2-Dicarboxyethyl)-AMP. GTP + IMP + L-Aspartate <=> GDP + Orthophosphate + N6-(1,2-Dicarboxyethyl)-AMP (R01135, EC 6.3.4.4). Catalysed by adenylosuccinate synthase: K5L94_16770.
2. N6-(1,2-Dicarboxyethyl)-AMP => AMP. N6-(1,2-Dicarboxyethyl)-AMP <=> Fumarate + AMP (R01083, EC 4.3.2.2). Catalysed by adenylosuccinate lyase: purB.
3. AMP <=> ADP. Reaction R00127 or R00333.
4. ADP <=> ATP. ATP + NDP <=> ADP + Nucleoside triphosphate (R00331, EC 2.7.4.6). Catalysed by nucleoside-diphosphate kinase: ndk.

Adenine ribonucleotide degradation, AMP => Urate (module M00958, partly present)
1. AMP => IMP. Reaction R00181.
2. IMP => Inosine. IMP + H2O <=> Inosine + Orthophosphate (R01126, EC 3.1.3.5). Catalysed by 5'/3'-nucleotidase: surE (K5L94_08900).
3. From the substrate of step 1: AMP => Adenosine. AMP + H2O <=> Adenosine + Orthophosphate (R00183, EC 3.1.3.5). Catalysed by 5'/3'-nucleotidase: surE.
4. Adenosine => Inosine. Adenosine + H2O <=> Inosine + Ammonia (R01560, EC 3.5.4.4). Catalysed by purine-nucleoside/S-methyl-5'-thioadenosine phosphorylase / adenosine deaminase: pgeF (K5L94_17530).
5. Inosine <=> Hypoxanthine. Inosine + Orthophosphate <=> Hypoxanthine + alpha-D-Ribose 1-phosphate (R01863, EC 2.4.2.1). Catalysed by purine-nucleoside/S-methyl-5'-thioadenosine phosphorylase / adenosine deaminase: pgeF.
6. Hypoxanthine => Xanthine. Reaction R01768 or R01769.
7. Xanthine => Urate. Reaction R02103 or R02107.

Guanine ribonucleotide degradation, GMP => Urate (module M00959, partly present)
1. GMP => Guanosine. GMP + H2O <=> Guanosine + Orthophosphate (R01227, EC 3.1.3.5). Catalysed by 5'/3'-nucleotidase: surE.
2. Guanosine <=> Guanine. Guanosine + Orthophosphate <=> Guanine + alpha-D-Ribose 1-phosphate (R02147, EC 2.4.2.1). Catalysed by purine-nucleoside/S-methyl-5'-thioadenosine phosphorylase / adenosine deaminase: pgeF.
3. Guanine => Xanthine. Reaction R01676.
4. Xanthine => Urate. Reaction R02103 or R02107.

Further reactions
  AMP => Adenine. AMP + H2O <=> Adenine + D-Ribose 5-phosphate (R00182, EC 3.2.2.4). Catalysed by pyrimidine/purine-5'-nucleotide nucleosidase: ppnN (K5L94_07650).
  dADP <=> dATP. ATP + dADP <=> ADP + dATP (R01137, EC 2.7.4.6). Catalysed by nucleoside-diphosphate kinase: ndk.
  dAMP <=> Deoxyadenosine. dAMP + H2O <=> Deoxyadenosine + Orthophosphate (R02088, EC 3.1.3.5). Catalysed by 5'/3'-nucleotidase: surE.
  Adenosine <=> Adenine. Adenosine + Orthophosphate <=> Adenine + alpha-D-Ribose 1-phosphate (R01561, EC 2.4.2.1). Catalysed by purine-nucleoside/S-methyl-5'-thioadenosine phosphorylase / adenosine deaminase: pgeF.
  Xanthosine 5'-phosphate => Xanthosine. Xanthosine 5'-phosphate + H2O <=> Xanthosine + Orthophosphate (R02719, EC 3.1.3.5). Catalysed by 5'/3'-nucleotidase: surE.
  P1,P4-Bis(5'-adenosyl)tetraphosphate => ADP. P1,P4-Bis(5'-adenosyl)tetraphosphate + H2O <=> 2 ADP (R00125, EC 3.6.1.41). Catalysed by bis(5'-nucleosyl)-tetraphosphatase (symmetrical): K5L94_03500.
  ATP => AMP. ATP + H2O <=> AMP + Diphosphate (R00087, EC 3.6.1.9). Catalysed by nucleoside triphosphate diphosphatase: mazG (K5L94_17080).
  dGDP <=> dGTP. ATP + dGDP <=> ADP + dGTP (R01857, EC 2.7.4.6). Catalysed by nucleoside-diphosphate kinase: ndk.
  dGTP => dGMP. dGTP + H2O <=> dGMP + Diphosphate (R01855, EC 3.6.1.-). Catalysed by XTP/dITP diphosphohydrolase: rdgB (K5L94_18105).
  dGMP <=> Deoxyguanosine. dGMP + H2O <=> Deoxyguanosine + Orthophosphate (R01968, EC 3.1.3.5). Catalysed by 5'/3'-nucleotidase: surE.
  dGMP <=> dGDP. ATP + dGMP <=> ADP + dGDP (R02090, EC 2.7.4.8). Catalysed by guanylate kinase: gmk.
  N6-Succino-2-amino-2'-deoxyadenylate => dZMP. N6-Succino-2-amino-2'-deoxyadenylate <=> dZMP + Fumarate (R12851, EC 4.3.2.2). Catalysed by adenylosuccinate lyase: purB.
  dZMP => dZDP. dZMP + ATP <=> dZDP + ADP (R12852, EC 2.7.4.8). Catalysed by guanylate kinase: gmk.
  dZDP => dZTP. dZDP + ATP <=> dZTP + ADP (R12853, EC 2.7.4.6). Catalysed by nucleoside-diphosphate kinase: ndk.
  GTP => GMP. GTP + H2O <=> GMP + Diphosphate (R00426, EC 3.6.1.9). Catalysed by nucleoside triphosphate diphosphatase: mazG.
  GTP => Guanosine 3'-diphosphate 5'-triphosphate. ATP + GTP <=> AMP + Guanosine 3'-diphosphate 5'-triphosphate (R00429, EC 2.7.6.5). Catalysed by GTP diphosphokinase / guanosine-3',5'-bis(diphosphate) 3'-diphosphatase: K5L94_18035.
  Guanosine 3'-diphosphate 5'-triphosphate <=> Guanosine 3',5'-bis(diphosphate). Guanosine 3'-diphosphate 5'-triphosphate + H2O <=> Guanosine 3',5'-bis(diphosphate) + Orthophosphate (R03409, EC 3.6.1.11, 3.6.1.40). Catalysed by exopolyphosphatase / guanosine-5'-triphosphate,3'-diphosphate pyrophosphatase: ppx (K5L94_04240).
  Guanosine 3',5'-bis(diphosphate) <=> GDP. Guanosine 3',5'-bis(diphosphate) + H2O <=> GDP + Diphosphate (R00336, EC 3.1.7.2). Catalysed by GTP diphosphokinase / guanosine-3',5'-bis(diphosphate) 3'-diphosphatase: K5L94_18035.
  IDP <=> ITP. ATP + IDP <=> ADP + ITP (R00722, EC 2.7.4.6). Catalysed by nucleoside-diphosphate kinase: ndk.
  ITP => IMP. ITP + H2O <=> IMP + Diphosphate (R00720, EC 3.6.1.66). Catalysed by XTP/dITP diphosphohydrolase: rdgB; nucleoside triphosphate diphosphatase: mazG.
  ADP-ribose => D-Ribose 5-phosphate. ADP-ribose + H2O <=> AMP + D-Ribose 5-phosphate (R01054, EC 3.6.1.-). Catalysed by ADP compounds hydrolase: nudE (K5L94_17090).
  alpha-D-Ribose 1-phosphate <=> D-Ribose 5-phosphate (R01057, EC 5.4.2.2). Catalysed by phosphomannomutase / phosphoglucomutase: K5L94_02570.
  XTP => Xanthosine 5'-phosphate. XTP + H2O <=> Xanthosine 5'-phosphate + Diphosphate (R02720, EC 3.6.1.66). Catalysed by XTP/dITP diphosphohydrolase: rdgB.
  dIDP <=> dITP. ATP + dIDP <=> ADP + dITP (R03530, EC 2.7.4.6). Catalysed by nucleoside-diphosphate kinase: ndk.
  dITP => 2'-Deoxyinosine 5'-phosphate. dITP + H2O <=> 2'-Deoxyinosine 5'-phosphate + Diphosphate (R03531, EC 3.6.1.66). Catalysed by XTP/dITP diphosphohydrolase: rdgB.
  3'-AMP => Adenosine. 3'-AMP + H2O <=> Adenosine + Orthophosphate (R01562, EC 3.1.3.6). Catalysed by 5'/3'-nucleotidase: surE.
  Guanosine 3'-phosphate => Guanosine. Guanosine 3'-phosphate + H2O <=> Guanosine + Orthophosphate (R02148, EC 3.1.3.6). Catalysed by 5'/3'-nucleotidase: surE.

Modules complete in this genome
  De novo purine biosynthesis, PRPP + glutamine => IMP (M00048)
  Adenine ribonucleotide biosynthesis, IMP => ADP,ATP (M00049)
  Guanine ribonucleotide biosynthesis, IMP => GDP,GTP (M00050)
